Organism: Punica granatum
Source: MapMan bin assignment (PLAZA 5.0)

Genes assigned to this bin (2):
- PGR004G2749
- PGR142G0094

MapMan bin: Cell wall organisation > sporopollenin > biosynthesis > hydroxyalkyl alpha-pyrone synthase
Identifier: 21.8.1.5
Parent bin: Cell wall organisation > sporopollenin > biosynthesis
